UMP biosynthesis via de novo pathway in Gilliamella apicola

Class: Pyrimidine metabolism. Proteins placed by automatic annotation (unreviewed entries).

Sub-pathway: (S)-dihydroorotate from bicarbonate
Step 1 of 3: carbamoyl-phosphate synthase (glutamine-hydrolyzing) (EC 6.3.5.5); glutaminase (EC 3.5.1.2). Genes: carA (DKK70_15235, A0A2V4EFX4)
  hydrogencarbonate + L-glutamine + 2 ATP + H2O = carbamoyl phosphate + L-glutamate + 2 ADP + phosphate + 2 H(+) [RHEA:18633]
  L-glutamine + H2O = L-glutamate + NH4(+) [RHEA:15889]
Step 1 of 3: carbamoyl-phosphate synthase (glutamine-hydrolyzing) (EC 6.3.5.5); carbamoyl-phosphate synthase (ammonia) (EC 6.3.4.16). Genes: carB (DKK70_15230, A0A2V4E5A4)
  hydrogencarbonate + L-glutamine + 2 ATP + H2O = carbamoyl phosphate + L-glutamate + 2 ADP + phosphate + 2 H(+) [RHEA:18633]
  hydrogencarbonate + NH4(+) + 2 ATP = carbamoyl phosphate + 2 ADP + phosphate + 2 H(+) [RHEA:18029]

Sub-pathway: UMP from orotate
Step 1 of 2: orotate phosphoribosyltransferase (EC 2.4.2.10). Genes: pyrE (DKK70_05880, A0A2V4E2D5)
  orotidine 5'-phosphate + diphosphate = orotate + 5-phospho-alpha-D-ribose 1-diphosphate [RHEA:10380]
Step 2 of 2: orotidine-5'-phosphate decarboxylase (EC 4.1.1.23). Genes: pyrF (DKK70_02525, A0A2V4E4M6)
  orotidine 5'-phosphate + H(+) = UMP + CO2 [RHEA:11596]

Not placed at a step:
Other members. Genes: DKK70_08000 (A0A2V4E9K5)
